Inositol phosphate metabolism in Saccharolobus islandicus L.S.2.15
Subsystem of KBase model GCF_000022385.1, a genome-scale metabolic model of Saccharolobus islandicus L.S.2.15. It holds 3 reactions and 3 genes.
The model file names no subsystems; reactions are grouped by the subsystem or pathway that their identifiers have in BiGG, VMH, KEGG or MetaCyc, so a group may be only a fragment of its pathway.

1. 1D-myo-Inositol 1-phosphate phosphohydrolase, EC 3.1.3.25
   H2O + Inositol 1-phosphate → Phosphate + L-Inositol  (cytosol)
   Genes: LS215_RS01175

2. myo-Inositol-1-phosphate synthase
   Inositol 1-phosphate ⇌ D-glucose-6-phosphate  (cytosol)
   Genes: LS215_RS07015 and LS215_RS09475

3. 1D-myo-Inositol 4-phosphate phosphohydrolase, EC 3.1.3.25
   H2O + Inositol 4-phosphate → Phosphate + L-Inositol  (cytosol)
   Genes: LS215_RS01175